Gut microbiome atlas model msp_0411: Valine, leucine and isoleucine degradation
Organism: unclassified Akkermansia (metagenomic species pangenome msp_0411)
16 reactions.
The model file names no subsystems; reactions are grouped by the subsystem or pathway that their identifiers have in BiGG, VMH, KEGG or MetaCyc, so a group may be only a fragment of its pathway.

1. (R)-2-Methyl-3-oxopropanoyl-CoA CoA-carbonylmutase, EC 5.4.99.2
   L-methylmalonyl-CoA <-> Succinyl-CoA  (cytosol)

2. Propanoyl-CoA:acetyl-CoA C-acyltransferase, EC 2.3.1.16
   CoA + 2-Methylacetoacetyl-CoA -> Acetyl-CoA + Propionyl-CoA  (cytosol)

3. Propanoyl-CoA:carbon-dioxide ligase (ADP-forming), EC 6.4.1.3
   ATP + Propionyl-CoA + H2CO3 -> ADP + Phosphate + H+ + D-methylmalonyl-CoA  (cytosol)

4. (R)-2-Methyl-3-oxopropanoyl-CoA 2-epimerase, EC 5.1.99.1
   L-methylmalonyl-CoA <-> D-methylmalonyl-CoA  (cytosol)

5. L-Leucine:2-oxoglutarate aminotransferase, EC 2.6.1.42, 2.6.1.6, 2.6.1.67
   2-Oxoglutarate + L-Leucine <-> L-Glutamate + 4MOP  (cytosol)

6. L-Valine:2-oxoglutarate aminotransferase, EC 2.6.1.42, 2.6.1.6
   2-Oxoglutarate + L-Valine <-> L-Glutamate + 3-Methyl-2-oxobutanoate  (cytosol)

7. L-Isoleucine:2-oxoglutarate aminotransferase, EC 2.6.1.42
   2-Oxoglutarate + L-Isoleucine <-> L-Glutamate + 3MOP  (cytosol)

8. rxn07434, EC 1.2.4.4
   TPP + H+ + 3MOP -> CO2 + 2-Methyl-1-hydroxybutyl-TPP  (cytosol)

9. rxn07435, EC 1.2.4.4
   Lipoamide + 2-Methyl-1-hydroxybutyl-TPP -> TPP + S-(2-Methylbutanoyl)-dihydrolipoamide-E  (cytosol)

10. rxn07430, EC 1.2.4.4
   TPP + H+ + 3-Methyl-2-oxobutanoate -> CO2 + 2-Methyl-1-hydroxypropyl-TPP  (cytosol)

11. rxn07431, EC 1.2.4.4
   Lipoamide + 2-Methyl-1-hydroxypropyl-TPP -> TPP + S-(2-Methylpropionyl)-dihydrolipoamide  (cytosol)

12. rxn07432, EC 1.2.4.4
   TPP + H+ + 4MOP -> CO2 + 3-Methyl-1-hydroxybutyl-TPP  (cytosol)

13. rxn07433, EC 1.2.4.4
   Lipoamide + 3-Methyl-1-hydroxybutyl-TPP -> TPP + S-(3-Methylbutanoyl)-dihydrolipoamide-E  (cytosol)

14. (S)-Methylmalonate semialdehyde:NAD+ oxidoreductase, EC 1.2.1.3
   H2O + NAD + 3-Oxo-2-methylpropanoate -> NADH + 2 H+ + Methylmalonate  (cytosol)

15. 3-Methylbutanoyl-CoA:(acceptor) 2,3-oxidoreductase, EC 1.3.99.3, 1.3.99.10
   FADH2 + Dimethylacryloyl-CoA -> FAD + Isovaleryl-CoA  (cytosol)

16. 3-Methylcrotonoyl-CoA:carbon-dioxide ligase (ADP-forming), EC 6.4.1.4
   ATP + H2CO3 + Dimethylacryloyl-CoA <-> ADP + Phosphate + H+ + 3-Methylglutaconyl-CoA  (cytosol)